# Peptidoglycan biosynthesis - Verrucomicrobia bacterium S94
KEGG pathway vbs00550
Organism: Verrucomicrobia bacterium S94 (Prokaryotes > Bacteria > Verrucomicrobiota > unclassified Verrucomicrobia)
Projected from a reference pathway through KEGG orthologs, so not all of it need apply to this organism.
Class: Metabolism > Glycan biosynthesis and metabolism

Reactions
- UDP-N-acetyl-alpha-D-glucosamine => UDP-N-acetyl-3-(1-carboxyvinyl)-D-glucosamine. Phosphoenolpyruvate + UDP-N-acetyl-alpha-D-glucosamine <=> UDP-N-acetyl-3-(1-carboxyvinyl)-D-glucosamine + Orthophosphate (R00660, EC 2.5.1.7). Catalysed by UDP-N-acetylglucosamine 1-carboxyvinyltransferase: murA (EGM51_14985).
- UDP-N-acetyl-3-(1-carboxyvinyl)-D-glucosamine => UDP-N-acetylmuramate. UDP-N-acetylmuramate + NAD+ <=> UDP-N-acetyl-3-(1-carboxyvinyl)-D-glucosamine + NADH + H+ (R03191, EC 1.3.1.98). Catalysed by UDP-N-acetylmuramate dehydrogenase: murB (EGM51_06445).
- UDP-N-acetylmuramate => UDP-N-acetylmuramoyl-L-alanine. ATP + UDP-N-acetylmuramate + L-Alanine <=> ADP + Orthophosphate + UDP-N-acetylmuramoyl-L-alanine (R03193, EC 6.3.2.8). Catalysed by UDP-N-acetylmuramate--alanine ligase: EGM51_01915, EGM51_07655.
- UDP-N-acetylmuramoyl-L-alanine => UDP-N-acetylmuramoyl-L-alanyl-D-glutamate. ATP + UDP-N-acetylmuramoyl-L-alanine + D-Glutamate <=> ADP + Orthophosphate + UDP-N-acetylmuramoyl-L-alanyl-D-glutamate (R02783, EC 6.3.2.9). Catalysed by UDP-N-acetylmuramoylalanine--D-glutamate ligase: murD (EGM51_02120).
- UDP-N-acetylmuramoyl-L-alanyl-gamma-D-glutamyl-L-lysine + D-Alanyl-D-alanine => UDPMurNAc(oyl-L-Ala-D-gamma-Glu-L-Lys-D-Ala-D-Ala). ATP + UDP-N-acetylmuramoyl-L-alanyl-gamma-D-glutamyl-L-lysine + D-Alanyl-D-alanine <=> ADP + Orthophosphate + UDPMurNAc(oyl-L-Ala-D-gamma-Glu-L-Lys-D-Ala-D-Ala) (R04573, EC 6.3.2.10). Catalysed by UDP-N-acetylmuramoyl-tripeptide--D-alanyl-D-alanine ligase: EGM51_02110.
- UDPMurNAc(oyl-L-Ala-D-gamma-Glu-L-Lys-D-Ala-D-Ala) + di-trans,poly-cis-Undecaprenyl phosphate => MurAc(oyl-L-Ala-D-gamma-Glu-L-Lys-D-Ala-D-Ala)-diphospho-undecaprenol. UDPMurNAc(oyl-L-Ala-D-gamma-Glu-L-Lys-D-Ala-D-Ala) + di-trans,poly-cis-Undecaprenyl phosphate <=> UMP + MurAc(oyl-L-Ala-D-gamma-Glu-L-Lys-D-Ala-D-Ala)-diphospho-undecaprenol (R05629, EC 2.7.8.13). Catalysed by phospho-N-acetylmuramoyl-pentapeptide-transferase: EGM51_02115.
- MurAc(oyl-L-Ala-D-gamma-Glu-L-Lys-D-Ala-D-Ala)-diphospho-undecaprenol => Undecaprenyl-diphospho-N-acetylmuramoyl-(N-acetylglucosamine)-L-alanyl-gamma-D-glutamyl-L-lysyl-D-alanyl-D-alanine. MurAc(oyl-L-Ala-D-gamma-Glu-L-Lys-D-Ala-D-Ala)-diphospho-undecaprenol + UDP-N-acetyl-alpha-D-glucosamine <=> Undecaprenyl-diphospho-N-acetylmuramoyl-(N-acetylglucosamine)-L-alanyl-gamma-D-glutamyl-L-lysyl-D-alanyl-D-alanine + UDP (R05662, EC 2.4.1.227). Catalysed by UDP-N-acetylglucosamine--N-acetylmuramyl-(pentapeptide) pyrophosphoryl-undecaprenol N-acetylglucosamine transferase: murG (EGM51_07670).
- UDP-N-acetylmuramoyl-L-alanyl-D-glutamate => UDP-N-acetylmuramoyl-L-alanyl-gamma-D-glutamyl-meso-2,6-diaminopimelate. ATP + UDP-N-acetylmuramoyl-L-alanyl-D-glutamate + meso-2,6-Diaminoheptanedioate <=> ADP + Orthophosphate + UDP-N-acetylmuramoyl-L-alanyl-gamma-D-glutamyl-meso-2,6-diaminopimelate (R02788, EC 6.3.2.13). Catalysed by UDP-N-acetylmuramoyl-L-alanyl-D-glutamate--2,6-diaminopimelate ligase: EGM51_02105.
- UDP-N-acetylmuramoyl-L-alanyl-gamma-D-glutamyl-meso-2,6-diaminopimelate + D-Alanyl-D-alanine => UDP-N-acetylmuramoyl-L-alanyl-D-glutamyl-6-carboxy-L-lysyl-D-alanyl-D-alanine. ATP + UDP-N-acetylmuramoyl-L-alanyl-gamma-D-glutamyl-meso-2,6-diaminopimelate + D-Alanyl-D-alanine <=> ADP + Orthophosphate + UDP-N-acetylmuramoyl-L-alanyl-D-glutamyl-6-carboxy-L-lysyl-D-alanyl-D-alanine (R04617, EC 6.3.2.10). Catalysed by UDP-N-acetylmuramoyl-tripeptide--D-alanyl-D-alanine ligase: EGM51_02110.
- UDP-N-acetylmuramoyl-L-alanyl-D-glutamyl-6-carboxy-L-lysyl-D-alanyl-D-alanine + di-trans,poly-cis-Undecaprenyl phosphate => Undecaprenyl-diphospho-N-acetylmuramoyl-L-alanyl-D-glutamyl-meso-2,6-diaminopimeloyl-D-alanyl-D-alanine. UDP-N-acetylmuramoyl-L-alanyl-D-glutamyl-6-carboxy-L-lysyl-D-alanyl-D-alanine + di-trans,poly-cis-Undecaprenyl phosphate <=> UMP + Undecaprenyl-diphospho-N-acetylmuramoyl-L-alanyl-D-glutamyl-meso-2,6-diaminopimeloyl-D-alanyl-D-alanine (R05630, EC 2.7.8.13). Catalysed by phospho-N-acetylmuramoyl-pentapeptide-transferase: EGM51_02115.
- Undecaprenyl-diphospho-N-acetylmuramoyl-L-alanyl-D-glutamyl-meso-2,6-diaminopimeloyl-D-alanyl-D-alanine => Undecaprenyl-diphospho-N-acetylmuramoyl-(N-acetylglucosamine)-L-alanyl-D-glutamyl-meso-2,6-diaminopimeloyl-D-alanyl-D-alanine. Undecaprenyl-diphospho-N-acetylmuramoyl-L-alanyl-D-glutamyl-meso-2,6-diaminopimeloyl-D-alanyl-D-alanine + UDP-N-acetyl-alpha-D-glucosamine <=> Undecaprenyl-diphospho-N-acetylmuramoyl-(N-acetylglucosamine)-L-alanyl-D-glutamyl-meso-2,6-diaminopimeloyl-D-alanyl-D-alanine + UDP (R05032, EC 2.4.1.227). Catalysed by UDP-N-acetylglucosamine--N-acetylmuramyl-(pentapeptide) pyrophosphoryl-undecaprenol N-acetylglucosamine transferase: murG.
- UDP-N-acetyl-3-(1-carboxyvinyl)-D-glucosamine => UDP-N-acetylmuramate. UDP-N-acetylmuramate + NADP+ <=> UDP-N-acetyl-3-(1-carboxyvinyl)-D-glucosamine + NADPH + H+ (R03192, EC 1.3.1.98). Catalysed by UDP-N-acetylmuramate dehydrogenase: murB.
- D-Alanine <=> D-Alanyl-D-alanine. ATP + 2 D-Alanine <=> ADP + Orthophosphate + D-Alanyl-D-alanine (R01150, EC 6.3.2.4). Catalysed by D-alanine-D-alanine ligase: EGM51_01835.
- trans,trans-Farnesyl diphosphate => di-trans,poly-cis-Undecaprenyl diphosphate. trans,trans-Farnesyl diphosphate + 8 Isopentenyl diphosphate <=> di-trans,poly-cis-Undecaprenyl diphosphate + 8 Diphosphate (R06447, EC 2.5.1.31). Catalysed by undecaprenyl diphosphate synthase: EGM51_02280.
- di-trans,poly-cis-Undecaprenyl diphosphate => di-trans,poly-cis-Undecaprenyl phosphate. di-trans,poly-cis-Undecaprenyl diphosphate + H2O <=> di-trans,poly-cis-Undecaprenyl phosphate + Orthophosphate (R05627, EC 3.6.1.27). Catalysed by undecaprenyl-diphosphatase: EGM51_01970.

Other genes on the map
- EGM51_15715: hypothetical protein [K05515; EC 3.4.16.4]
- EGM51_02100: penicillin-binding protein 2 [K03587; EC 3.4.16.4]
- EGM51_08620: hypothetical protein [K07258; EC 3.4.16.4]
